A KEGG organism pathway
Organism: Halopseudomonas aestusnigri (Prokaryotes > Bacteria > other Gammaproteobacteria > Halopseudomonas)
Projected from a reference pathway through KEGG orthologs, so not all of it need apply to this organism.

[Interactions and regulation (reference wiring, genes placed by orthology)]
* LO767_02150 [iscS] activates LO767_11650 [TST].
* LO767_02150 [iscS] activates tusA/LO767_04050 [tusA].
* tusA/LO767_04050 [tusA] activates tusD.
* tusD activates tusC and LO767_07395 [tusE].
* LO767_07395 [tusE] activates mnmA by binding.
* LO767_10470 [moaD] binds LO767_13065 [moeB].
* LO767_10470 [moaD] activates moaE.
* LO767_02150 [iscS] activates LO767_13065 [moeB].
* tusB activates tusC.
* LO767_02150 [iscS] activates thiI.

[Genes]
* LO767_02150: IscS subfamily cysteine desulfurase [K04487; EC 2.8.1.7]
* LO767_11650: sulfurtransferase [K01011; EC 2.8.1.1, 2.8.1.2]
* LO767_04050: sulfurtransferase TusA family protein [K04085; EC 2.8.1.-]
* tusA (LO767_09115): sulfurtransferase TusA [K04085; EC 2.8.1.-]
* tusB (LO767_07400): sulfurtransferase complex subunit TusB [K07237]
* tusC (LO767_07405): sulfurtransferase complex subunit TusC [K07236]
* tusD (LO767_07410): sulfurtransferase complex subunit TusD [K07235; EC 2.8.1.-]
* LO767_07395: TusE/DsrC/DsvC family sulfur relay protein [K11179; EC 2.8.1.-]
* mnmA (LO767_08050): tRNA 2-thiouridine(34) synthase MnmA [K00566; EC 2.8.1.13]
* moaE (LO767_10465): molybdopterin synthase catalytic subunit MoaE [K03635; EC 2.8.1.12]
* moaA (LO767_10460): GTP 3',8-cyclase MoaA [K03639; EC 4.1.99.22]
* LO767_10470: MoaD/ThiS family protein [K03636]
* LO767_13065: molybdopterin-synthase adenylyltransferase MoeB [K21029; EC 2.7.7.80]
* moaC (LO767_10475): cyclic pyranopterin monophosphate synthase MoaC [K03637; EC 4.6.1.17]
* moaB (LO767_09570): molybdenum cofactor biosynthesis protein B [K03638; EC 2.7.7.75]
* thiI (LO767_15230): tRNA 4-thiouridine(8) synthase ThiI [K03151; EC 2.8.1.4]
* thiS (LO767_15505): sulfur carrier protein ThiS [K03154]

Name of this pathway: Sulfur relay system - Halopseudomonas aestusnigri
KEGG pathway haes04122
Class: Genetic Information Processing > Folding, sorting and degradation
